One subsystem of EMBL GEMs Chryseobacterium scophthalmum DSM 16779, a genome-scale metabolic model of Chryseobacterium scophthalmum DSM 16779: 23 reactions and 19 genes.
The model file names no subsystems; reactions are grouped by the subsystem or pathway that their identifiers have in BiGG, VMH, KEGG or MetaCyc, so a group may be only a fragment of its pathway.

1. Aspartate carbamoyltransferase, EC 2.1.3.2
   L-Aspartate + Carbamoyl phosphate → N-Carbamoyl-L-aspartate + H+ + Phosphate  (cytosol)
   Genes: WP_074228222.1

2. Dihydroorotase, EC 3.5.2.3
   (S)-Dihydroorotate + H2O ⇌ N-Carbamoyl-L-aspartate + H+  (cytosol)
   Genes: WP_074231048.1

3. CTP synthase (glutamine), EC 6.3.4.2
   ATP + L-Glutamine + H2O + UTP → ADP + CTP + L-Glutamate + 2 H+ + Phosphate  (cytosol)
   Genes: WP_074232284.1

4. Dihydoorotic acid dehydrogenase (quinone8)
   (S)-Dihydroorotate + Ubiquinone-8 → Orotate + Ubiquinol-8  (cytosol)
   Genes: WP_074230794.1

5. Orotate phosphoribosyltransferase, EC 2.4.2.10
   Orotidine 5'-phosphate + Diphosphate ⇌ Orotate + 5-Phospho-alpha-D-ribose 1-diphosphate  (cytosol)
   Genes: WP_074230127.1

6. Glutamine phosphoribosyldiphosphate amidotransferase, EC 2.4.2.14
   L-Glutamine + H2O + 5-Phospho-alpha-D-ribose 1-diphosphate → L-Glutamate + Diphosphate + 5-Phospho-beta-D-ribosylamine  (cytosol)
   Genes: WP_074228729.1

7. Phosphoribosylglycinamide synthase, EC 6.3.4.13
   ATP + Glycine + 5-Phospho-beta-D-ribosylamine ⇌ ADP + N1-(5-Phospho-D-ribosyl)glycinamide + H+ + Phosphate  (cytosol)
   Genes: WP_074228152.1

8. Phosphoribosylglycinamide formyltransferase, EC 2.1.2.2
   10-Formyltetrahydrofolate + N1-(5-Phospho-D-ribosyl)glycinamide ⇌ N2-Formyl-N1-(5-phospho-D-ribosyl)glycinamide + H+ + 5,6,7,8-Tetrahydrofolate  (cytosol)
   Genes: WP_074228151.1

9. Phosphoribosylformylglycinamidine synthase, EC 6.3.5.3
   ATP + N2-Formyl-N1-(5-phospho-D-ribosyl)glycinamide + L-Glutamine + H2O → ADP + 2-(Formamido)-N1-(5-phospho-D-ribosyl)acetamidine + L-Glutamate + H+ + Phosphate  (cytosol)
   Genes: WP_074228048.1

10. Phosphoribosylaminoimidazole synthase, EC 6.3.3.1
   ATP + 2-(Formamido)-N1-(5-phospho-D-ribosyl)acetamidine → ADP + 5-amino-1-(5-phospho-D-ribosyl)imidazole + 2 H+ + Phosphate  (cytosol)
   Genes: WP_074228150.1

11. Phosphoribosylaminoimidazolecarboxamide formyltransferase, EC 2.1.2.3
   10-Formyltetrahydrofolate + 5-Amino-1-(5-Phospho-D-ribosyl)imidazole-4-carboxamide ⇌ 5-Formamido-1-(5-phospho-D-ribosyl)imidazole-4-carboxamide + 5,6,7,8-Tetrahydrofolate  (cytosol)
   Genes: WP_074230177.1

12. IMP cyclohydrolase, EC 3.5.4.10
   H2O + IMP ⇌ 5-Formamido-1-(5-phospho-D-ribosyl)imidazole-4-carboxamide  (cytosol)
   Genes: WP_074230177.1

13. Dihydroorotic acid (menaquinone-8)
   (S)-Dihydroorotate + Menaquinone 8 → Menaquinol 8 + Orotate  (cytosol)
   Genes: WP_074230794.1

14. Orotidine-5'-phosphate decarboxylase, EC 4.1.1.23
   H+ + Orotidine 5'-phosphate → CO2 + UMP  (cytosol)
   Genes: WP_074230127.1

15. Phosphoribosylaminoimidazolesuccinocarboxamide synthase, EC 6.3.2.6
   5-amino-1-(5-phospho-D-ribosyl)imidazole-4-carboxylate + L-Aspartate + ATP → (S)-2-[5-Amino-1-(5-phospho-D-ribosyl)imidazole-4-carboxamido]succinate + ADP + H+ + Phosphate  (cytosol)
   Genes: WP_074228727.1

16. Adenylosuccinate lyase, EC 4.3.2.2
   (S)-2-[5-Amino-1-(5-phospho-D-ribosyl)imidazole-4-carboxamido]succinate ⇌ 5-Amino-1-(5-Phospho-D-ribosyl)imidazole-4-carboxamide + Fumarate  (cytosol)
   Genes: WP_074228046.1

17. Adenylsuccinate lyase, EC 4.3.2.2
   N6-(1,2-Dicarboxyethyl)-AMP ⇌ AMP + Fumarate  (cytosol)
   Genes: WP_074228046.1

18. Adenylosuccinate synthase, EC 6.3.4.4
   L-Aspartate + GTP + IMP → N6-(1,2-Dicarboxyethyl)-AMP + GDP + 2 H+ + Phosphate  (cytosol)
   Genes: WP_074230530.1 or WP_074231861.1

19. Guanylate kinase  GMPdATP, EC 2.7.4.8
   DATP + GMP ⇌ DADP + GDP  (cytosol)
   Genes: WP_074230115.1

20. GMP reductase, EC 1.7.1.7
   GMP + 2 H+ + NADPH → IMP + NADP+ + Ammonium  (cytosol)
   Genes: WP_074230568.1

21. IMP dehydrogenase, EC 1.1.1.205
   H2O + IMP + NAD+ → H+ + NADH + Xanthosine 5'-phosphate  (cytosol)
   Genes: WP_074232137.1

22. GMP synthase, EC 6.3.5.2
   ATP + Ammonium + Xanthosine 5'-phosphate → AMP + GMP + 2 H+ + Diphosphate  (cytosol)
   Genes: WP_074228153.1

23. GMP synthase, EC 6.3.5.2
   ATP + L-Glutamine + H2O + Xanthosine 5'-phosphate → AMP + L-Glutamate + GMP + 2 H+ + Diphosphate  (cytosol)
   Genes: WP_074228153.1

Subsystem: Purine and Pyrimidine Biosynthesis